One subsystem of Path2Models BMID000000141780, a genome-scale metabolic model of Botryotinia fuckeliana (strain B05.10): 1 reaction and 1 gene.
The model assigns no subsystems; reactions are grouped by the KEGG pathway of their KEGG reaction, so a group may be only a fragment of its pathway. Arrows are two-way because the pipeline did not curate directions.

- H2O + perillyl aldehyde + NAD(+) ⇌ 2 H(+) + NADH(2-) + perillate in the intracellular. Aldehyde:NAD+ oxidoreductase (EC 1.2.1.3), encoded by BCIN_13g05810.

Subsystem: Limonene and pinene degradation